Agmatine biosynthesis in Luteitalea pratensis

Class: Amine and polyamine biosynthesis. Proteins placed by automatic annotation (unreviewed entries).

Sub-pathway: agmatine from L-arginine
Step 1 of 1: arginine decarboxylase (EC 4.1.1.19). Genes: speA (LuPra_03560, A0A143PQD2)
  L-arginine + H(+) = agmatine + CO2 [RHEA:17641]
